One subsystem of phaeogem Pylaiella littoralis, a genome-scale metabolic model of Pylaiella littoralis: 3 reactions and 6 genes.

- D-glucopyranuronate <=> aldehydo-D-glucuronate in the cytosol. RXN-14693, no gene assigned.
- aldehydo-D-glucuronate + NADPH + H+ => L-gulonate + NADP+ in the cytosol. L-Gulonate:NADP+ 6-oxidoreductase, encoded by P_littoralis_Contig110_41_3.
- H2O + L-gulono-1,4-lactone <=> H+ + L-gulonate in the cytosol. L-Gulono-1,4-lactone lactonohydrolase, encoded by (P_littoralis_Contig234_6_5) or (P_littoralis_Contig612_16_1) or (P_littoralis_Contig131_28_4) or (P_littoralis_Contig167_31_1) or (P_littoralis_Contig1260_1_1).

Subsystem: L-ascorbate biosynthesis IV (animals, D-glucuronate pathway)